Ethanolamine degradation in Halothiobacillus diazotrophicus

Class: Amine and polyamine degradation. Proteins placed by automatic annotation (unreviewed entries).

Member: ethanolamine ammonia-lyase (EC 4.3.1.7). Genes: eutB (A9404_04990, A0A191ZG06), eutC (A9404_04995, A0A191ZG38)
  ethanolamine = acetaldehyde + NH4(+) [RHEA:15313]
